L-lysine biosynthesis via DAP pathway in Pseudidiomarina taiwanensis

Class: Amino-acid biosynthesis. Proteins placed by automatic annotation (unreviewed entries).

Sub-pathway: (S)-tetrahydrodipicolinate from L-aspartate
Step 1 of 4: aspartate kinase (EC 2.7.2.4); homoserine dehydrogenase (EC 1.1.1.3). Genes: CWI83_06985 (A0A432ZFA7)
  L-aspartate + ATP = 4-phospho-L-aspartate + ADP [RHEA:23776]
  L-homoserine + NADP(+) = L-aspartate 4-semialdehyde + NADPH + H(+) [RHEA:15761]
  L-homoserine + NAD(+) = L-aspartate 4-semialdehyde + NADH + H(+) [RHEA:15757]
Step 2 of 4: aspartate-semialdehyde dehydrogenase (EC 1.2.1.11). Genes: asd (CWI83_04370, A0A432ZM01)
  L-aspartate 4-semialdehyde + phosphate + NADP(+) = 4-phospho-L-aspartate + NADPH + H(+) [RHEA:24284]
Step 3 of 4: 4-hydroxy-tetrahydrodipicolinate synthase (EC 4.3.3.7). Genes: dapA (CWI83_01375, A0A432ZMV2)
  L-aspartate 4-semialdehyde + pyruvate = (2S,4S)-4-hydroxy-2,3,4,5-tetrahydrodipicolinate + H2O + H(+) [RHEA:34171]
Step 4 of 4: 4-hydroxy-tetrahydrodipicolinate reductase (EC 1.17.1.8). Genes: dapB (CWI83_04105, A0A432ZL49)
  (S)-2,3,4,5-tetrahydrodipicolinate + NAD(+) + H2O = (2S,4S)-4-hydroxy-2,3,4,5-tetrahydrodipicolinate + NADH + H(+) [RHEA:35323]
  (S)-2,3,4,5-tetrahydrodipicolinate + NADP(+) + H2O = (2S,4S)-4-hydroxy-2,3,4,5-tetrahydrodipicolinate + NADPH + H(+) [RHEA:35331]

Sub-pathway: LL-2,6-diaminopimelate from (S)-tetrahydrodipicolinate (succinylase route)
Step 1 of 3: 2,3,4,5-tetrahydropyridine-2,6-dicarboxylate N-succinyltransferase (EC 2.3.1.117). Genes: dapD (CWI83_03030, A0A432ZNM8)
  (S)-2,3,4,5-tetrahydrodipicolinate + succinyl-CoA + H2O = (S)-2-succinylamino-6-oxoheptanedioate + CoA [RHEA:17325]
Step 3 of 3: succinyl-diaminopimelate desuccinylase (EC 3.5.1.18). Genes: dapE (CWI83_01400, A0A432ZMV1)
  N-succinyl-(2S,6S)-2,6-diaminopimelate + H2O = (2S,6S)-2,6-diaminopimelate + succinate [RHEA:22608]

Sub-pathway: DL-2,6-diaminopimelate from LL-2,6-diaminopimelate
Step 1 of 1: diaminopimelate epimerase (EC 5.1.1.7). Genes: dapF (CWI83_06780, A0A432ZFD1)
  (2S,6S)-2,6-diaminopimelate = meso-2,6-diaminopimelate [RHEA:15393]
